Clusters of the STRING functional association network
Organism: Nematostella vectensis

Attenuation phase, and Amine oxidase: v1g196827, v1g83698, v1g205193, v1g242133, v1g104385, v1g118591, v1g212734, v1g213942, v1g215325, v1g40000, v1g136792, v1g220345, v1g248405, v1g221767, v1g68529, v1g222006, v1g144964, v1g222029, v1g223048, v1g148716, v1g152409, v1g224656, v1g224709, v1g49179, v1g155900, v1g225620, v1g225734, v1g225865, v1g157137, v1g225930
Attenuation phase, and Amine oxidase: v1g196827, v1g83698, v1g205193, v1g242133, v1g104385, v1g118591, v1g212734, v1g213942, v1g215325, v1g136792, v1g220345, v1g248405, v1g221767, v1g68529, v1g144964, v1g222029, v1g223048, v1g152409, v1g224656, v1g224709, v1g155900, v1g225620, v1g225865, v1g157137, v1g225930
Amine oxidase, and Attenuation phase: v1g196827, v1g83698, v1g242133, v1g212734, v1g213942, v1g215325, v1g136792, v1g221767, v1g68529, v1g144964, v1g222029, v1g152409, v1g224656, v1g224709, v1g155900, v1g225620, v1g225865, v1g157137, v1g225930
His Kinase A (phosphoacceptor) domain, and Amine oxidase: v1g196827, v1g242133, v1g212734, v1g213942, v1g215325, v1g136792, v1g221767, v1g144964, v1g222029, v1g224709, v1g225865, v1g157137, v1g225930
Protein histidine kinase activity, and Amine oxidase: v1g196827, v1g212734, v1g213942, v1g221767, v1g224709, v1g157137, v1g225930
Positive regulation of p38MAPK cascade, and PAS fold-3: v1g205193, v1g104385, v1g118591, v1g220345, v1g248405, v1g223048
Mixed, incl. Nuclear transport factor 2 domain, and Transcription-dependent tethering of RNA polymerase II gene DNA at nuclear periphery: v1g80115, v1g236766, v1g243314, v1g244041, v1g126384, v1g225340, v1g225926
Mixed, incl. Methyl-accepting chemotaxis protein (MCP) signalling domain, and Metal-dependent hydrolase HDOD: v1g144254, v1g144787, v1g223167, v1g224433, v1g224640, v1g225117, v1g225367, v1g225578, v1g225683, v1g225759, v1g225767, v1g225790, v1g225953, v1g225978, v1g226033, v1g157522, v1g226061, v1g226069
Methyl-accepting chemotaxis protein (MCP) signalling domain, and Protein methylesterase activity: v1g144254, v1g144787, v1g223167, v1g224433, v1g225578, v1g225759, v1g225767, v1g225790, v1g225978, v1g157522
Mixed, incl. Protein methylesterase activity, and Chemotaxis methyl-accepting receptor: v1g144787, v1g225767, v1g225790, v1g225978, v1g157522
Mixed, incl. Metal-dependent hydrolase HDOD, and Malate/L-sulfolactate/L-lactate dehydrogenase-like superfamily: v1g224640, v1g225117, v1g225367, v1g225683, v1g225953, v1g226033, v1g226061, v1g226069
Mostly uncharacterized, incl. Phage tail baseplate hub (GPD), and HAMP domain: v1g221771, v1g222004, v1g222012, v1g222069, v1g224744, v1g225058, v1g225060, v1g225643, v1g225644, v1g225744, v1g225780, v1g225789, v1g225838, v1g225839, v1g225872, v1g225896, v1g225929, v1g225965, v1g226023, v1g226066, v1g226107, v1g226110
Mostly uncharacterized, incl. Phage tail baseplate hub (GPD), and DNA polymerase family B: v1g221771, v1g222004, v1g222012, v1g222069, v1g225058, v1g225060, v1g225643, v1g225644, v1g225744, v1g225789, v1g225838, v1g225896, v1g225929, v1g225965, v1g226023, v1g226107, v1g226110
Mostly uncharacterized, incl. DNA polymerase family B, and Glycosyltransferase like family 2: v1g221771, v1g222004, v1g222012, v1g225058, v1g225643, v1g225644, v1g225744, v1g225789, v1g225838, v1g225896, v1g225929, v1g226110
Mixed, incl. Glycosyltransferase like family 2, and Glycosyl transferases group 1: v1g221771, v1g225058, v1g225896, v1g225929, v1g226110
Mixed, incl. B-Box-type zinc finger, and Delta serrate ligand: v1g80146, v1g60816, v1g200817, v1g92068, v1g102486, v1g57118, v1g108033, v1g116154, v1g18606, v1g128142, v1g18481, v1g220813, v1g143022, v1g6669, v1g152027, v1g7987, v1g226111
Mixed, incl. B-box zinc finger, and B-Box-type zinc finger: v1g92068, v1g102486, v1g57118, v1g108033, v1g152027
Mixed, incl. Delta serrate ligand, and Prickle/Espinas/Testin: v1g80146, v1g60816, v1g128142, v1g220813, v1g7987
Mostly uncharacterized, incl. Transmembrane protein 177, and ATP-gated ion channel activity: v1g37427, v1g82036, v1g198654, v1g68554, v1g241100, v1g96738, v1g204332, v1g105346, v1g208816, v1g37546, v1g247627, v1g4411
Mixed, incl. Transmembrane protein 177, and ATP-gated ion channel activity: v1g82036, v1g198654, v1g68554, v1g96738, v1g208816, v1g37546, v1g247627
Mixed, incl. Chemorepellent activity, and Semaphorin interactions: v1g39467, v1g197331, v1g83864, v1g84016, v1g239047, v1g85342, v1g85746, v1g90364, v1g92318, v1g92306, v1g201669, v1g27059, v1g105476, v1g105451, v1g209179, v1g111492, v1g244107, v1g112324, v1g112221, v1g115395, v1g117067, v1g50043, v1g121820, v1g213815, v1g126293, v1g40040, v1g127256, v1g215748, v1g127757, v1g216385, v1g248172, v1g140069, v1g220618, v1g221215, v1g221551, v1g222783, v1g223268, v1g224598, v1g9468
Mixed, incl. Chemorepellent activity, and Ig-like, plexins, transcription factors: v1g39467, v1g197331, v1g84016, v1g239047, v1g85746, v1g90364, v1g92318, v1g92306, v1g201669, v1g27059, v1g105451, v1g111492, v1g244107, v1g112324, v1g112221, v1g115395, v1g117067, v1g50043, v1g121820, v1g213815, v1g126293, v1g40040, v1g127256, v1g215748, v1g127757, v1g216385, v1g248172, v1g221215, v1g221551, v1g222783, v1g223268, v1g224598, v1g9468
Chemorepellent activity, and Ig-like, plexins, transcription factors: v1g39467, v1g197331, v1g84016, v1g239047, v1g85746, v1g90364, v1g92318, v1g92306, v1g201669, v1g27059, v1g105451, v1g244107, v1g112324, v1g112221, v1g115395, v1g117067, v1g50043, v1g121820, v1g213815, v1g126293, v1g40040, v1g127256, v1g127757, v1g216385, v1g221551, v1g222783, v1g223268, v1g9468
Chemorepellent activity, and Ig-like, plexins, transcription factors: v1g39467, v1g197331, v1g84016, v1g239047, v1g85746, v1g92318, v1g92306, v1g201669, v1g27059, v1g105451, v1g244107, v1g112324, v1g112221, v1g117067, v1g50043, v1g213815, v1g126293, v1g40040, v1g127256, v1g216385, v1g221551, v1g222783, v1g9468
Chemorepellent activity, and Ig-like, plexins, transcription factors: v1g39467, v1g197331, v1g239047, v1g92318, v1g201669, v1g105451, v1g244107, v1g112324, v1g112221, v1g50043, v1g213815, v1g126293, v1g40040, v1g127256, v1g216385, v1g221551, v1g222783, v1g9468
PSI domain, and Negative regulation of cell development: v1g197331, v1g239047, v1g105451, v1g244107, v1g112324, v1g112221, v1g213815, v1g126293, v1g216385, v1g221551
Sema domain, and Plexin family: v1g197331, v1g244107, v1g213815, v1g126293, v1g221551
Ig-like, plexins, transcription factors, and Chemorepellent activity: v1g39467, v1g92318, v1g40040, v1g127256, v1g222783, v1g9468
Nuclear-transcribed mRNA catabolic process, nonsense-mediated decay, and Exon-exon junction complex: v1g236387, v1g159600, v1g83602, v1g38262, v1g88040, v1g200013, v1g240079, v1g91495, v1g93902, v1g232373, v1g226633, v1g33715, v1g205670, v1g208840, v1g110166, v1g115210, v1g215442, v1g132837, v1g136497, v1g56293, v1g142766, v1g143243, v1g223236, v1g224189, v1g5094
Mixed, incl. Exon-exon junction complex, and UPF3 domain: v1g236387, v1g38262, v1g88040, v1g200013, v1g91495, v1g93902, v1g232373, v1g226633, v1g33715, v1g205670, v1g115210, v1g132837, v1g136497, v1g56293, v1g142766, v1g143243, v1g5094
Exon-exon junction complex, and UPF3 domain: v1g236387, v1g38262, v1g88040, v1g200013, v1g91495, v1g205670, v1g136497, v1g56293, v1g142766, v1g143243, v1g5094
Thrombospondin type 1 repeats: v1g79262, v1g39497, v1g81752, v1g86063, v1g86478, v1g39429, v1g88028, v1g88031, v1g91405, v1g96311, v1g241642, v1g101677, v1g28108, v1g208719, v1g110059, v1g110258, v1g114626, v1g116940, v1g119602, v1g120076, v1g121678, v1g126298, v1g127215, v1g128245, v1g129869, v1g130270, v1g138181, v1g146328, v1g148451, v1g9083, v1g9250
Thrombospondin type 1 repeats: v1g79262, v1g39497, v1g81752, v1g86063, v1g86478, v1g39429, v1g88028, v1g88031, v1g241642, v1g101677, v1g28108, v1g208719, v1g121678, v1g129869, v1g130270, v1g138181, v1g148451, v1g9083
Mixed, incl. Somatomedin-B and thrombospondin type-1 domain-containing protein, and TB domain: v1g39497, v1g86063, v1g88028, v1g88031, v1g241642, v1g101677, v1g208719, v1g121678, v1g130270, v1g9083
Mixed, incl. Somatomedin-B and thrombospondin type-1 domain-containing protein, and Negative regulation of chemotaxis: v1g39497, v1g86063, v1g88028, v1g88031, v1g121678
Exon-exon junction complex, and UPF3 domain: v1g236387, v1g205670, v1g56293, v1g142766, v1g143243, v1g5094
Complement Clr-like EGF domain, and Thrombospondin type 1 repeats: v1g81752, v1g86478, v1g129869, v1g138181, v1g148451
Thrombospondin type 1 repeats: v1g91405, v1g96311, v1g110059, v1g110258, v1g114626, v1g116940, v1g119602, v1g126298, v1g127215, v1g128245, v1g146328, v1g9250
Chemorepellent activity, and Thrombospondin type 1 repeats: v1g110059, v1g114626, v1g116940, v1g119602, v1g128245, v1g146328
Thrombospondin type 1 repeats: v1g91405, v1g96311, v1g110258, v1g127215, v1g9250
